Acetoin degradation in Planococcus lenghuensis

Class: Ketone degradation. Proteins placed by automatic annotation (unreviewed entries).

Other members. Genes: B0X71_06600 (A0A1Q2KYB4)
